Reactions with no subsystem in Sphingomonas mucosissima DSM 17494
Subsystem of EMBL GEMs Sphingomonas mucosissima DSM 17494, a genome-scale metabolic model of Sphingomonas mucosissima DSM 17494. It holds 24 reactions and 16 genes.

- H+ + NADH + Ammonium + Pyruvate => L-Alanine + H2O + NAD+ in the cytosol. L-alanine dehydrogenase (EC 1.4.1.1), encoded by WP_088331183.1.
- 0.000215957 10-Formyltetrahydrofolate + 0.497466 L-Alanine + 0.000215957 S-Adenosyl-L-methionine + 0.286451 L-Arginine + 0.233442 L-Asparagine + 0.233442 L-Aspartate + 52.4155 ATP + 0.00504062 Calcium + 0.00504062 Chloride + 0.000557809 CoA + 9.68419e-05 Co2+ + 0.129292 CTP + 0.000686609 Cu2+ + 0.0886878 L-Cysteine + 0.0253397 DATP + 0.0261638 DCTP + 0.0261638 DGTP + 0.0253397 DTTP + 0.000215957 FAD + 0.00650293 Fe2+ + 0.00756142 Fe3+ + 0.254849 L-Glutamine + 0.254849 L-Glutamate + 0.59329 Glycine + 0.208303 GTP + 47.0666 H2O + 0.0917461 L-Histidine + 0.281354 L-Isoleucine + 0.189029 Potassium + 0.436303 L-Leucine + 0.332324 L-Lysine + 0.148832 L-Methionine + 0.00840103 Magnesium + 0.000215957 5,10-Methylenetetrahydrofolate + 0.000669178 Mn2+ + 9.68419e-05 Menaquinol 8 + 0.00177318 NAD+ + 0.000432883 NADP+ + 0.179414 L-Phenylalanine + 0.214074 L-Proline + 0.000215957 Pyridoxal 5'-phosphate + 0.000215957 Riboflavin + 0.208977 L-Serine + 0.004201 Sulfate + 0.000215957 5,6,7,8-Tetrahydrofolate + 0.000215957 Thiamine diphosphate + 0.245675 L-Threonine + 0.0550478 L-Tryptophan + 0.133541 L-Tyrosine + 0.0968419 Undecaprenyl-diphospho-N-acetylmuramoyl-(N-acetylglucosamine)-L-ala-D-glu-meso-2,6-diaminopimeloyl-D-ala-D-ala + 0.139553 UTP + 0.409798 L-Valine + 0.000330231 Zinc => 52.2462 ADP + 52.2462 H+ + 52.242 Phosphate + 0.749462 Diphosphate in the cytosol. Biomass reaction, no gene assigned.
- 4-Carboxymuconolactone => CO2 + H+ + 5-Oxo-4,5-dihydrofuran-2-acetate in the cytosol. 4 carboxymuconolactone decarboxylase (EC 4.1.1.44), no gene assigned.
- L-Homocysteine + L-Serine => H2O + L Cystathionine in the cytosol. Cystathionine b synthase, no gene assigned.
- H2O + L Cystathionine => 2-Oxobutanoate + L-Cysteine + Ammonium in the cytosol. Cystathionine g lyase, encoded by WP_088333792.1.
- L-Cysteine + H+ + NADPH => L-Alanine + Hydrogen sulfide + NADP+ in the cytosol. Cysteine lyase (nadph), encoded by WP_088335284.1.
- 2 Reduced glutathione + S-Sulfo-L-cysteine <=> L-Cysteine + Oxidized glutathione + H+ + Sulfite in the cytosol. SCYSSL, no gene assigned.
- (S)-3-Hydroxydodecanoyl-CoA <=> H2O + Trans Dodec 2 enoyl CoA in the cytosol. 3 hydroxyacyl CoA dehydratase  3 hydroxydodecanoyl CoA, encoded by WP_088334280.1.
- Reduced FMN + NADP+ => FMN + H+ + NADPH in the cytosol. NAD(P)H-flavin oxidoreductase (EC 1.5.1.39), encoded by WP_088333899.1.
- Glutaredoxin (oxidized) + 2 Reduced glutathione => Glutaredoxin (reduced) + Oxidized glutathione in the cytosol. Glutaredoxin reductase (EC 1.8.4.2), encoded by WP_088330813.1 or WP_088332345.1.
- Oxidized glutathione + 2 H2O <=> 2 Reduced glutathione + Hydrogen peroxide in the extracellular space. Glutathione peroxidase, encoded by WP_088334636.1.
- Acetoacetyl-CoA + H+ + NADH <=> NAD+ + S 3 Hydroxybutyryl CoA in the cytosol. 3 hydroxyacyl CoA dehydrogenase  acetoacetyl CoA, encoded by WP_088333881.1.
- S 3 Hydroxybutyryl CoA <=> Crotonoyl-CoA + H2O in the cytosol. 3 hydroxyacyl CoA dehydratase  3 hydroxybutanoyl CoA, encoded by WP_088334280.1.
- 5-Formamido-1-(5-phospho-D-ribosyl)imidazole-4-carboxamide => H2O + IMP in the cytosol. IMP cyclohydrolase (EC 3.5.4.10), encoded by WP_088330799.1.
- 3-Oxohexanoyl-CoA + CoA => Acetyl-CoA + Butanoyl-CoA in the cytosol. 3-ketoacyl-CoA thiolase (EC 2.3.1.9), encoded by WP_088332744.1 or WP_088333847.1.
- 3-Oxooctanoyl-CoA + CoA => Acetyl-CoA + Hexanoyl-CoA (n-C6:0CoA) in the cytosol. 3-ketoacyl-CoA thiolase (EC 2.3.1.9), encoded by WP_088333847.1.
- 3-Oxodecanoyl-CoA + CoA => Acetyl-CoA + Octanoyl-CoA (n-C8:0CoA) in the cytosol. 3-ketoacyl-CoA thiolase (EC 2.3.1.9), encoded by WP_088333847.1.
- 3-Oxododecanoyl-CoA + CoA => Acetyl-CoA + Decanoyl-CoA (n-C10:0CoA) in the cytosol. 3-ketoacyl-CoA thiolase (EC 2.3.1.9), encoded by WP_088333847.1.
- 3-Oxotetradecanoyl-CoA + CoA => Acetyl-CoA + Dodecanoyl-CoA (n-C12:0CoA) in the cytosol. 3-ketoacyl-CoA thiolase (EC 2.3.1.9), encoded by WP_088333847.1.
- 3-Oxohexadecanoyl-CoA + CoA => Acetyl-CoA + Tetradecanoyl-CoA (n-C14:0CoA) in the cytosol. 3-ketoacyl-CoA thiolase (EC 2.3.1.9), encoded by WP_088333847.1.
- 3-Phospho-D-glyceroyl phosphate + ADP <=> 3-Phospho-D-glycerate + ATP in the cytosol. Phosphoglycerate kinase, encoded by WP_088334650.1.
- 3-Phospho-D-glycerate <=> D-Glycerate 2-phosphate in the cytosol. Phosphoglycerate mutase (EC 5.4.2.12), encoded by WP_088333739.1.
- H2O + Phosphonate => H2 + Phosphate in the periplasm. Phosphonate hydrogenase (periplasm), encoded by WP_088334012.1.
- L-Glutamate + N-Succinyl-2-L-amino-6-oxoheptanedioate => 2-Oxoglutarate + N-Succinyl-LL-2,6-diaminoheptanedioate in the cytosol. Succinyldiaminopimelate transaminase (EC 2.6.1.17), encoded by WP_088332239.1.